One subsystem of AGORA2 Bacteroides uniformis ERR2221138, a genome-scale metabolic model of Bacteroides uniformis ERR2221138, version 2.01: 14 reactions and 1 gene.

1. Chorismate pyruvate lyase, EC 4.1.3.40
   chorismate -> 4-hydroxybenzoate + Pyruvate  (cytosol)
   MetaNetX MNXR1161

2. Hydroxybenzoate octaprenyltransferase, EC 2.5.1.39
   4-hydroxybenzoate + all-trans-Octaprenyl diphosphate -> 3-Octaprenyl-4-hydroxybenzoate + Diphosphate  (cytosol)
   MetaNetX MNXR55621

3. Octaprenyl-hydroxybenzoate decarboxylase, EC 4.1.1.-
   3-Octaprenyl-4-hydroxybenzoate + H+ -> 2-Octaprenylphenol + CO2  (cytosol)
   MetaNetX MNXR3978

4. 2-Octaprenylphenol hydroxylase (anaerobic)
   2-Octaprenylphenol + 2 ATP + 3 H2O + NAD+ -> 2-Octaprenyl-6-hydroxyphenol + 2 ADP + 3 H+ + NADH + 2 phosphate  (cytosol)
   MetaNetX MNXR3981

5. 2-octaprenyl-6-hydroxyphenol methylase, EC 2.1.1.222, 2.1.1.64
   2-Octaprenyl-6-hydroxyphenol + S-Adenosyl-L-methionine -> 2-Octaprenyl-6-methoxyphenol + S-Adenosyl-L-homocysteine + H+  (cytosol)
   MetaNetX MNXR3953

6. 2-octaprenyl-6-methoxyphenol hydroxylase (anaerobic), EC 1.14.13.-
   2-Octaprenyl-6-methoxyphenol + 2 ATP + 3 H2O + NAD+ -> 2-Octaprenyl-6-methoxy-1,4-benzoquinol + 2 ADP + 3 H+ + NADH + 2 phosphate  (cytosol)

7. 2-Octaprenyl-6-methoxy-benzoquinol methylase, EC 2.1.1.201
   2-Octaprenyl-6-methoxy-1,4-benzoquinol + S-Adenosyl-L-methionine -> 2-Octaprenyl-3-methyl-6-methoxy- 1,4-benzoquinol + S-Adenosyl-L-homocysteine + H+  (cytosol)
   MetaNetX MNXR69584

8. 2-Octaprenyl-3-methyl-6-methoxy-1,4-benzoquinol hydroxylase (anaerobic), EC 1.14.13.-
   2-Octaprenyl-3-methyl-6-methoxy- 1,4-benzoquinol + 2 ATP + 3 H2O + NAD+ -> 2-Octaprenyl-3-methyl-5-hydroxy-6-methoxy-1,4-benzoquinol + 2 ADP + 3 H+ + NADH + 2 phosphate  (cytosol)
   MetaNetX MNXR69587

9. 3-Dimethylubiquinonol 3-methyltransferase, EC 2.1.1.64
   2-Octaprenyl-3-methyl-5-hydroxy-6-methoxy-1,4-benzoquinol + S-Adenosyl-L-methionine -> S-Adenosyl-L-homocysteine + H+ + Ubiquinol-8  (cytosol)
   MetaNetX MNXR1632

10. S-adenosylmethione:2-demthylmenaquinone methyltransferase (menaquinone 7), reversed, EC 2.1.1.163
   S-Adenosyl-L-homocysteine + H+ + Menaquinone 7 -> 2-Demethylmenaquinone 7 + S-Adenosyl-L-methionine  (cytosol)
   MetaNetX MNXR81103

11. 1,4-dihydroxy-2-naphthoate polyprenyltransferase, EC 2.5.1.74
   2-Demethylmenaquinone 7 + CO2 + NADH + Diphosphate -> 1,4-Dihydroxy-2-naphthoate + all-trans-Heptaprenyl diphosphate + NAD+  (cytosol)
   MetaNetX MNXR79883

12. 1,4-dihydroxy-2-naphthoate octaprenyltransferase, EC 2.5.1.74
   1,4-Dihydroxy-2-naphthoate + H+ + all-trans-Octaprenyl diphosphate -> 2-Demethylmenaquinol 8 + CO2 + Diphosphate  (cytosol)
   MetaNetX MNXR55224

13. S-adenosylmethione:2-demthylmenaquinole methyltransferase (menaquinone 8), EC 2.1.1.163
   2-Demethylmenaquinol 8 + S-Adenosyl-L-methionine -> S-Adenosyl-L-homocysteine + H+ + Menaquinol 8  (cytosol)
   MetaNetX MNXR710

14. 2-succinyl-5-enolpyruvyl-6-hydroxy-3-cyclohexene-1-carboxylic-acid synthase, EC 2.2.1.9
   2-Oxoglutarate + H+ + Isochorismate -> 2-Succinyl-5-enolpyruvyl-6-hydroxy-3-cyclohexene-1-carboxylate + CO2  (cytosol)
   Genes: ERR2221138.contigs.RAST.CDS.1716
   MetaNetX MNXR57284

Subsystem: Ubiquinone and other terpenoid-quinone biosynthesis